ROBO4 and VEGF signaling crosstalk
Organism: Mus musculus. WikiPathways WP3943.
This pathway was inferred from Mus musculus pathway "Robo4 and VEGF Signaling Pathways Crosstalk", WP3864 revision 89750, with a 100.0% conversion rate.
Classified as: regulatory pathway; Notch signaling pathway

This pathway is based on Figure 2 of "Robo4". The gene Robo4 plays a role in regulating vascular stability in mice. Robo4 inhibits the gene Notch1, which regulates tip cell formation, in order to create more tip cells. Robo4 also inhibits cell migration, decreasing vessel complexity. The combination of Slit2 and Robo4 inhibits the activation of Src by VEGF-165 and VEGFR2. This inhibition reduces vascular leakage of Evans Blue from retinal blood vessels. More experimentation is necessary to determine whether Robo4 will inhibit other members of the Src family. 

Proteins on this pathway have targeted assays available via the CPTAC Assay Portal.

How the pathway is wired (the order is not curated; it follows the arrows of the diagram):
1. Vegfa binds Kdr
2. Kdr -> Src (inhibited by Robo4)
3. Src -> Rac1
4. Rac1 -> Angiogenesis (dashed line)
5. Rac1 -> Permeability (dashed line)
6. Slit2 binds Robo4

Members (6): Robo4, Slit2, Kdr, Rac1, Vegfa, Src

References:
- Weitzman M et al. (2008) Robo4: a guidance receptor that regulates angiogenesis. Cell Adh Migr. PMID 19270536